Organism: Aquilegia oxysepala
Source: MapMan bin assignment (PLAZA 5.0)

Genes assigned to this bin (1):
- Aqoxy6G00578

MapMan bin: Carbohydrate metabolism > plastidial glycolysis > phosphoglycerate mutase
Identifier: 3.12.6
Parent bin: Carbohydrate metabolism > plastidial glycolysis
